Lelliottia_amnigena_S10_bc10_testmultiplegenomes (TheMEMOLab/SalmonMicrobialGenomeAtlas_SMGA): Arginine and proline metabolism
Organism: Lelliottia amnigena
36 reactions and 46 genes.

1. 5-deoxyadenosine nuclosidase (5DOAN)
   5-Deoxyadenosine + H2O -> 5-deoxyribose + Adenine  (cytosol)

2. acetylglutamate kinase (ACGK), EC 2.7.2.8
   N-acetyl-L-glutamate(2-) + ATP -> N-acetyl-L-gamma-glutamyl phosphate(3-) + ADP  (cytosol)
   Genes: Lelliottia_amnigena_S10_bc10__testmultiplegenomes.RAST.CDS.2681 or Lelliottia_amnigena_S10_bc10__testmultiplegenomes.RAST.CDS.2680

3. Trans-aconitate methyltransferase (ACONMT), EC 2.1.1.144
   trans-Aconitate + S-Adenosyl-L-methionine -> E-3-carboxy-2-pentenedioate 6-methyl ester + S-Adenosyl-L-homocysteine  (cytosol)
   Genes: Lelliottia_amnigena_S10_bc10__testmultiplegenomes.RAST.CDS.5448 or Lelliottia_amnigena_S10_bc10__testmultiplegenomes.RAST.CDS.5449

4. acetylornithine transaminase (ACOTA), EC 2.6.1.11
   N(2)-acetyl-L-ornithine + 2-Oxoglutarate <-> 2-acetamido-5-oxopentanoate + L-glutamate  (cytosol)
   Genes: Lelliottia_amnigena_S10_bc10__testmultiplegenomes.RAST.CDS.2372

5. glutamate 5-kinase (GLU5K), EC 2.7.2.11
   ATP + L-glutamate -> ADP + L-Glutamate 5-phosphate  (cytosol)
   Genes: Lelliottia_amnigena_S10_bc10__testmultiplegenomes.RAST.CDS.3780

6. Glutamate-5-semialdehyde dehydrogenase, reversible (G5SDr)
   L-Glutamate 5-phosphate + H+ + NADPH <-> L-Glutamate 5-semialdehyde + NADP+ + phosphate  (cytosol)
   Genes: Lelliottia_amnigena_S10_bc10__testmultiplegenomes.RAST.CDS.3781

7. Adenosylmethionine Decarboxylase (ADMDC), EC 4.1.1.50
   S-Adenosyl-L-methionine + H+ -> S-Adenosylmethioninamine + CO2  (cytosol)
   Genes: Lelliottia_amnigena_S10_bc10__testmultiplegenomes.RAST.CDS.3659

8. allophanate hydrolase (ALPHNH), EC 3.5.1.54
   Allophanate + H2O + 3 H+ -> 2 CO2 + 2 Ammonium  (cytosol)
   Genes: Lelliottia_amnigena_S10_bc10__testmultiplegenomes.RAST.CDS.4245 and Lelliottia_amnigena_S10_bc10__testmultiplegenomes.RAST.CDS.4244

9. amidase (AMID), EC 3.5.1.4
   4-Guanidinobutanamide + H2O -> 4-Guanidinobutanoate + Ammonium  (cytosol)
   Genes: Lelliottia_amnigena_S10_bc10__testmultiplegenomes.RAST.CDS.3767 or Lelliottia_amnigena_S10_bc10__testmultiplegenomes.RAST.CDS.4176 or Lelliottia_amnigena_S10_bc10__testmultiplegenomes.RAST.CDS.4177

10. amidase (AMID2), EC 3.5.1.11, 3.5.1.4
   H2O + 2-Phenylacetamide -> Ammonium + phenylacetate  (cytosol)
   Genes: Lelliottia_amnigena_S10_bc10__testmultiplegenomes.RAST.CDS.3767 or Lelliottia_amnigena_S10_bc10__testmultiplegenomes.RAST.CDS.4176 or Lelliottia_amnigena_S10_bc10__testmultiplegenomes.RAST.CDS.4177

11. amidase (AMID4), EC 3.5.1.4
   Acetamide + H2O -> Acetate + Ammonium  (cytosol)
   Genes: Lelliottia_amnigena_S10_bc10__testmultiplegenomes.RAST.CDS.4176 or Lelliottia_amnigena_S10_bc10__testmultiplegenomes.RAST.CDS.4177 or Lelliottia_amnigena_S10_bc10__testmultiplegenomes.RAST.CDS.3767

12. amidase (AMID5), EC 3.5.1.4
   Acrylamide + H2O -> acrylate + Ammonium  (cytosol)
   Genes: Lelliottia_amnigena_S10_bc10__testmultiplegenomes.RAST.CDS.4176 or Lelliottia_amnigena_S10_bc10__testmultiplegenomes.RAST.CDS.4177 or Lelliottia_amnigena_S10_bc10__testmultiplegenomes.RAST.CDS.3767

13. Arginine deiminase (ARGDA)
   L-arginine + H2O -> L-citrulline + Ammonium  (cytosol)
   Genes: Lelliottia_amnigena_S10_bc10__testmultiplegenomes.RAST.CDS.3399

14. arginine decarboxylase (ARGDC), EC 4.1.1.19
   L-arginine + H+ -> agmatinium(2+) + CO2  (cytosol)
   Genes: Lelliottia_amnigena_S10_bc10__testmultiplegenomes.RAST.CDS.1871

15. agmatinase (AGMT), EC 3.5.3.11
   agmatinium(2+) + H2O -> Putrescine + Urea  (cytosol)
   Genes: Lelliottia_amnigena_S10_bc10__testmultiplegenomes.RAST.CDS.1870

16. Putrescine Transaminase (PTRCTA), EC 2.6.1.29, 2.6.1.82
   2-Oxoglutarate + Putrescine -> 4-Aminobutanal + L-glutamate  (cytosol)
   Genes: Lelliottia_amnigena_S10_bc10__testmultiplegenomes.RAST.CDS.2080

17. urease (UREA), EC 3.5.1.5
   H2O + 2 H+ + Urea -> CO2 + 2 Ammonium  (cytosol)
   Genes: (Lelliottia_amnigena_S10_bc10__testmultiplegenomes.RAST.CDS.2046 and Lelliottia_amnigena_S10_bc10__testmultiplegenomes.RAST.CDS.2053 and Lelliottia_amnigena_S10_bc10__testmultiplegenomes.RAST.CDS.2050 and (Lelliottia_amnigena_S10_bc10__testmultiplegenomes.RAST.CDS.2051 or Lelliottia_amnigena_S10_bc10__testmultiplegenomes.RAST.CDS.2052)) or (Lelliottia_amnigena_S10_bc10__testmultiplegenomes.RAST.CDS.2049 and Lelliottia_amnigena_S10_bc10__testmultiplegenomes.RAST.CDS.2048 and Lelliottia_amnigena_S10_bc10__testmultiplegenomes.RAST.CDS.2047)

18. Arginine succinyltransferase (AST), EC 2.3.1.109
   L-arginine + Succinyl-CoA -> CoA + H+ + N2-Succinyl-L-arginine  (cytosol)
   Genes: Lelliottia_amnigena_S10_bc10__testmultiplegenomes.RAST.CDS.4830

19. Succinylarginine dihydrolase (SADH), EC 3.5.3.23
   2 H2O + 2 H+ + N2-Succinyl-L-arginine -> CO2 + 2 Ammonium + N2-Succinyl-L-ornithine  (cytosol)
   Genes: Lelliottia_amnigena_S10_bc10__testmultiplegenomes.RAST.CDS.4832

20. Succinylornithine transaminase (SOTA), EC 2.6.1.81
   2-Oxoglutarate + N2-Succinyl-L-ornithine -> L-glutamate + N2-Succinyl-L-glutamate 5-semialdehyde  (cytosol)
   Genes: Lelliottia_amnigena_S10_bc10__testmultiplegenomes.RAST.CDS.4829 or Lelliottia_amnigena_S10_bc10__testmultiplegenomes.RAST.CDS.4828

21. Succinylglutamic semialdehyde dehydrogenase (SGSAD), EC 1.2.1.71
   H2O + NAD+ + N2-Succinyl-L-glutamate 5-semialdehyde -> 2 H+ + NADH + N2-Succinyl-L-glutamate  (cytosol)
   Genes: Lelliottia_amnigena_S10_bc10__testmultiplegenomes.RAST.CDS.4831

22. Succinylglutamate desuccinylase (SGDS), EC 3.5.1.96
   H2O + N2-Succinyl-L-glutamate -> L-glutamate + Succinate  (cytosol)
   Genes: Lelliottia_amnigena_S10_bc10__testmultiplegenomes.RAST.CDS.4833

23. Carbamate kinase (CBMKr), EC 2.7.2.2
   ATP + CO2 + Ammonium <-> ADP + Carbamoyl phosphate + 2 H+  (cytosol)
   Genes: Lelliottia_amnigena_S10_bc10__testmultiplegenomes.RAST.CDS.3398

24. Creatinine iminohydrolase (CRTNIH)
   creatinine + H2O + H+ <-> N-Methylhydantoin + Ammonium  (cytosol)
   Genes: Lelliottia_amnigena_S10_bc10__testmultiplegenomes.RAST.CDS.2378

25. 2-dehydro-3-deoxy-phosphogluconate aldolase (DDPGA), EC 4.1.3.16, 4.1.3.42
   4-hydroxy-2-oxoglutarate(2-) <-> glyoxylate + Pyruvate  (cytosol)
   Genes: Lelliottia_amnigena_S10_bc10__testmultiplegenomes.RAST.CDS.568 and Lelliottia_amnigena_S10_bc10__testmultiplegenomes.RAST.CDS.568

26. methylthioadenosine nucleosidase (MTAN), EC 3.2.2.16, 3.2.2.9
   5-Methylthioadenosine + H2O -> 5-Methylthio-D-ribose + Adenine  (cytosol)
   Genes: Lelliottia_amnigena_S10_bc10__testmultiplegenomes.RAST.CDS.3698 and Lelliottia_amnigena_S10_bc10__testmultiplegenomes.RAST.CDS.3698

27. 5-methylthioribose kinase (MTRK), EC 2.7.1.100
   5-Methylthio-D-ribose + ATP -> 5-Methylthio-5-deoxy-D-ribose 1-phosphate + ADP + H+  (cytosol)
   Genes: Lelliottia_amnigena_S10_bc10__testmultiplegenomes.RAST.CDS.4135 or Lelliottia_amnigena_S10_bc10__testmultiplegenomes.RAST.CDS.4134

28. 5-Methylthioribose-1-Phosphate Isomerase (MTRI), EC 5.3.1.23
   5-Methylthio-5-deoxy-D-ribose 1-phosphate <-> 5-Methylthio-5-deoxy-D-ribulose 1-phosphate  (cytosol)
   Genes: Lelliottia_amnigena_S10_bc10__testmultiplegenomes.RAST.CDS.4136 or Lelliottia_amnigena_S10_bc10__testmultiplegenomes.RAST.CDS.4137

29. 5-Methylthio-5-Deoxy-D-Ribulose 1-Phosphate Dehydratase (MDRPD), EC 4.2.1.109
   5-Methylthio-5-deoxy-D-ribulose 1-phosphate -> 2,3-diketo-5-methylthio-1-phosphopentane + H2O  (cytosol)
   Genes: Lelliottia_amnigena_S10_bc10__testmultiplegenomes.RAST.CDS.4142

30. L-ProlineNADP+ 5-oxidoreductase (P5CRyr)
   NADP+ + L-proline <-> 1-Pyrroline-5-carboxylate + 2 H+ + NADPH  (cytosol)
   Genes: Lelliottia_amnigena_S10_bc10__testmultiplegenomes.RAST.CDS.3822

31. L-ProlineNAD+ 5-Oxidoreductase (PRO1x), EC 1.5.1.2, 1.5.99.8
   NAD+ + L-proline -> 1-Pyrroline-5-carboxylate + 2 H+ + NADH  (cytosol)
   Genes: Lelliottia_amnigena_S10_bc10__testmultiplegenomes.RAST.CDS.3822

32. Proline Dehydrogenase (PROD2), EC 1.5.-.-, 1.5.99.8
   FAD + L-proline -> 1-Pyrroline-5-carboxylate + FADH2 + H+  (cytosol)
   Genes: Lelliottia_amnigena_S10_bc10__testmultiplegenomes.RAST.CDS.4628 or Lelliottia_amnigena_S10_bc10__testmultiplegenomes.RAST.CDS.4629

33. Glutathionylspermidine amidase (GSPMDA), EC 3.5.1.-, 3.5.1.78
   Glutathionylspermidine + H2O -> Reduced glutathione + Spermidine  (cytosol)
   Genes: Lelliottia_amnigena_S10_bc10__testmultiplegenomes.RAST.CDS.1955

34. Glutathionylspermidine synthetase (GSPMDS), EC 6.3.1.8, 6.3.1.9
   ATP + Reduced glutathione + Spermidine -> ADP + Glutathionylspermidine + H+ + phosphate  (cytosol)
   Genes: Lelliottia_amnigena_S10_bc10__testmultiplegenomes.RAST.CDS.1955

35. Spermidine acetyltransferase (SPMDAT1), EC 2.3.1.57
   Acetyl-CoA + Spermidine -> N(1)-acetylspermidinium(2+) + CoA + H+  (cytosol)
   Genes: Lelliottia_amnigena_S10_bc10__testmultiplegenomes.RAST.CDS.5273 or Lelliottia_amnigena_S10_bc10__testmultiplegenomes.RAST.CDS.5272

36. Spermidine acetyltransferase (N8) (SPMDAT2), EC 2.3.1.57, 2.6.1.29
   Acetyl-CoA + Spermidine -> CoA + H+ + N(8)-acetylspermidinium(2+)  (cytosol)
   Genes: Lelliottia_amnigena_S10_bc10__testmultiplegenomes.RAST.CDS.5272 or Lelliottia_amnigena_S10_bc10__testmultiplegenomes.RAST.CDS.5273

Genes: Lelliottia_amnigena_S10_bc10__testmultiplegenomes.RAST.CDS.2681, Lelliottia_amnigena_S10_bc10__testmultiplegenomes.RAST.CDS.2680, Lelliottia_amnigena_S10_bc10__testmultiplegenomes.RAST.CDS.5448, Lelliottia_amnigena_S10_bc10__testmultiplegenomes.RAST.CDS.5449, Lelliottia_amnigena_S10_bc10__testmultiplegenomes.RAST.CDS.2372, Lelliottia_amnigena_S10_bc10__testmultiplegenomes.RAST.CDS.3659, Lelliottia_amnigena_S10_bc10__testmultiplegenomes.RAST.CDS.1870, Lelliottia_amnigena_S10_bc10__testmultiplegenomes.RAST.CDS.4245, Lelliottia_amnigena_S10_bc10__testmultiplegenomes.RAST.CDS.4244, Lelliottia_amnigena_S10_bc10__testmultiplegenomes.RAST.CDS.3767, Lelliottia_amnigena_S10_bc10__testmultiplegenomes.RAST.CDS.4176, Lelliottia_amnigena_S10_bc10__testmultiplegenomes.RAST.CDS.4177, Lelliottia_amnigena_S10_bc10__testmultiplegenomes.RAST.CDS.3399, Lelliottia_amnigena_S10_bc10__testmultiplegenomes.RAST.CDS.1871, Lelliottia_amnigena_S10_bc10__testmultiplegenomes.RAST.CDS.4830, Lelliottia_amnigena_S10_bc10__testmultiplegenomes.RAST.CDS.3398, Lelliottia_amnigena_S10_bc10__testmultiplegenomes.RAST.CDS.2378, Lelliottia_amnigena_S10_bc10__testmultiplegenomes.RAST.CDS.568, Lelliottia_amnigena_S10_bc10__testmultiplegenomes.RAST.CDS.3781, Lelliottia_amnigena_S10_bc10__testmultiplegenomes.RAST.CDS.3780, Lelliottia_amnigena_S10_bc10__testmultiplegenomes.RAST.CDS.1955, Lelliottia_amnigena_S10_bc10__testmultiplegenomes.RAST.CDS.4142, Lelliottia_amnigena_S10_bc10__testmultiplegenomes.RAST.CDS.3698, Lelliottia_amnigena_S10_bc10__testmultiplegenomes.RAST.CDS.4136, Lelliottia_amnigena_S10_bc10__testmultiplegenomes.RAST.CDS.4137, Lelliottia_amnigena_S10_bc10__testmultiplegenomes.RAST.CDS.4135, Lelliottia_amnigena_S10_bc10__testmultiplegenomes.RAST.CDS.4134, Lelliottia_amnigena_S10_bc10__testmultiplegenomes.RAST.CDS.3822, Lelliottia_amnigena_S10_bc10__testmultiplegenomes.RAST.CDS.4628, Lelliottia_amnigena_S10_bc10__testmultiplegenomes.RAST.CDS.4629, Lelliottia_amnigena_S10_bc10__testmultiplegenomes.RAST.CDS.2080, Lelliottia_amnigena_S10_bc10__testmultiplegenomes.RAST.CDS.4832, Lelliottia_amnigena_S10_bc10__testmultiplegenomes.RAST.CDS.4833, Lelliottia_amnigena_S10_bc10__testmultiplegenomes.RAST.CDS.4831, Lelliottia_amnigena_S10_bc10__testmultiplegenomes.RAST.CDS.4829, Lelliottia_amnigena_S10_bc10__testmultiplegenomes.RAST.CDS.4828, Lelliottia_amnigena_S10_bc10__testmultiplegenomes.RAST.CDS.5273, Lelliottia_amnigena_S10_bc10__testmultiplegenomes.RAST.CDS.5272, Lelliottia_amnigena_S10_bc10__testmultiplegenomes.RAST.CDS.2046, Lelliottia_amnigena_S10_bc10__testmultiplegenomes.RAST.CDS.2053, Lelliottia_amnigena_S10_bc10__testmultiplegenomes.RAST.CDS.2050, Lelliottia_amnigena_S10_bc10__testmultiplegenomes.RAST.CDS.2051, Lelliottia_amnigena_S10_bc10__testmultiplegenomes.RAST.CDS.2052, Lelliottia_amnigena_S10_bc10__testmultiplegenomes.RAST.CDS.2049, Lelliottia_amnigena_S10_bc10__testmultiplegenomes.RAST.CDS.2048, Lelliottia_amnigena_S10_bc10__testmultiplegenomes.RAST.CDS.2047